Sec pathway in Jeotgalibacillus malaysiensis

Genome GCF_000818095.1 (Bacilli); 7 of 9 orthologous groups present.

- SecA, Preprotein translocase subunit SecA (COG0653): JMA_RS13705 (WP_039811073.1, 835 aa), JMA_RS20930 (WP_040109541.1, 788 aa)
- SecE, Preprotein translocase subunit SecE (COG0690): JMA_RS00670 (WP_039806247.1, 59 aa)
- SecG, Protein translocase subunit SecG (COG1314): JMA_RS13215 (WP_039810883.1, 77 aa)
- SecY, Preprotein translocase subunit SecY (COG0201): JMA_RS00855 (WP_039806315.1, 433 aa)
- Srp, Signal recognition particle GTPase Srp/Ffh (COG0541): JMA_RS08205 (WP_039808839.1, 449 aa)
- FtsY, Signal recognition particle GTPase FtsY (COG0552): JMA_RS08195 (WP_039808834.1, 334 aa)
- YidC, Membrane protein insertase Oxa1/YidC/SpoIIIJ (COG0706): JMA_RS18095 (WP_156129638.1, 256 aa)
Not found in this genome: SecB (COG1952), Oxa1 (COG1422)
